EMBL GEMs Mycobacterium conspicuum DSM 44136: Citric Acid Cycle
Organism: Mycobacterium conspicuum DSM 44136
14 reactions and 21 genes.
The model file names no subsystems; reactions are grouped by the subsystem or pathway that their identifiers have in BiGG, VMH, KEGG or MetaCyc, so a group may be only a fragment of its pathway.

- CoA + S Succinyldihydrolipoamide → Succinyl-CoA + Dihydrolipoamide in the cytosol. Oxoglutarate dehydrogenase (dihydrolipoamide S-succinyltransferase) (EC 2.3.1.61), encoded by WP_085232989.1.
- ATP + CoA + Succinate ⇌ ADP + Phosphate + Succinyl-CoA in the cytosol. Succinyl-CoA synthetase (ADP-forming) (EC 6.2.1.5), encoded by WP_085234894.1 and WP_085234937.1.
- 2-Demethylmenaquinol 8 + Fumarate → 2-Demethylmenaquinone 8 + Succinate in the cytosol. Fumarate reductase (EC 1.3.99.1), encoded by (WP_085231538.1 and WP_085231539.1 and WP_085231540.1 and WP_085231577.1) or (WP_085231538.1 and WP_085231539.1 and WP_085231577.1 and WP_085231777.1) or (WP_085231538.1 and WP_085231539.1 and WP_085231577.1 and WP_085231778.1).
- Fumarate + H2O ⇌ L-Malate in the cytosol. Fumarase (EC 4.2.1.2), encoded by WP_085230897.1.
- L-Malate + NAD+ ⇌ H+ + NADH + Oxaloacetate in the cytosol. Malate dehydrogenase (EC 1.1.1.37), encoded by WP_085236709.1.
- Acetyl-CoA + H2O + Oxaloacetate → Citrate + CoA + H+ in the cytosol. Citrate synthase (EC 2.3.3.3), encoded by WP_085231798.1 or WP_085231802.1 or WP_085234051.1.
- Citrate ⇌ Isocitrate in the cytosol. Aconitase (EC 4.2.1.3), encoded by WP_085232808.1.
- Isocitrate + NADP+ ⇌ 2-Oxoglutarate + CO2 + NADPH in the cytosol. Isocitrate dehydrogenase (NADP) (EC 1.1.1.42), encoded by WP_085233949.1 or WP_085234203.1.
- 2-Oxoglutarate + H+ → CO2 + Succinic semialdehyde in the cytosol. 2 oxoglutarate decarboxylase (EC 4.1.1.71), encoded by WP_085236682.1.
- Citrate → Acetate + Oxaloacetate in the cytosol. Citrate lyase (EC 4.1.3.6), encoded by WP_085233092.1.
- L-Malate + Ubiquinone-8 → Oxaloacetate + Ubiquinol-8 in the cytosol. Malate dehydrogenase (ubiquinone 8 as acceptor), encoded by WP_085236069.1.
- L-Malate + Menaquinone 8 → Menaquinol 8 + Oxaloacetate in the cytosol. Malate dehydrogenase (menaquinone 8 as acceptor), encoded by WP_085236069.1.
- Fumarate + Menaquinol 8 → Menaquinone 8 + Succinate in the cytosol. Fumarate reductase, encoded by (WP_085231538.1 and WP_085231539.1 and WP_085231540.1 and WP_085231577.1) or (WP_085231538.1 and WP_085231539.1 and WP_085231577.1 and WP_085231777.1) or (WP_085231538.1 and WP_085231539.1 and WP_085231577.1 and WP_085231778.1).
- FADH2 + Fumarate → FAD + Succinate in the cytosol. Succinate dehydrogenase (EC 1.3.5.1), encoded by WP_085234195.1 or (WP_085231538.1 and WP_085231539.1 and WP_085231540.1 and WP_085231577.1) or (WP_085231538.1 and WP_085231539.1 and WP_085231577.1 and WP_085231777.1) or (WP_085231538.1 and WP_085231539.1 and WP_085231577.1 and WP_085231778.1).

Genes: WP_085232808.1, WP_085232989.1, WP_085233092.1, WP_085231798.1, WP_085231802.1, WP_085234051.1, WP_085231538.1, WP_085231539.1, WP_085231540.1, WP_085231577.1, WP_085231777.1, WP_085231778.1, WP_085230897.1, WP_085233949.1, WP_085234203.1, WP_085236709.1, WP_085236069.1, WP_085236682.1, WP_085234195.1, WP_085234894.1, WP_085234937.1